S-adenosyl-L-methionine biosynthesis in Geomonas limicola

Class: Amino-acid biosynthesis. Proteins placed by automatic annotation (unreviewed entries).

Sub-pathway: S-adenosyl-L-methionine from L-methionine
Step 1 of 1: methionine adenosyltransferase (EC 2.5.1.6). Genes: metK (GMLC_25350, A0A6V8N8Q8)
  L-methionine + ATP + H2O = S-adenosyl-L-methionine + phosphate + diphosphate [RHEA:21080]
